A KEGG organism pathway
Organism: Streptomyces fradiae (Prokaryotes > Bacteria > Actinomycetota > Streptomyces)
The steps and any description are KEGG's general ones. This genome's genes are matched to them by orthology.
Only part of this genome's gene assignments is listed here.

## Genes
* CP974_01775: glycoside hydrolase family 2 protein [K01192; EC 3.2.1.25]
* CP974_10925: beta-N-acetylhexosaminidase [K12373; EC 3.2.1.52]
* CP974_19120: beta-N-acetylglucosaminidase [K12373; EC 3.2.1.52]

This pathway is Other glycan degradation - Streptomyces fradiae.
KEGG pathway sfb00511
Class: Metabolism > Glycan biosynthesis and metabolism
